AGORA2 Acinetobacter junii CIP 64 5, a genome-scale metabolic model of Acinetobacter junii CIP 64 5: subsystems with one or two reactions

Polycyclic aromatic hydrocarbon degradation
1. Salicylate hydroxylase (EC 1.14.13.1)
   1-Hydroxy-2-naphthoate + 2 H+ + NADH + O2 → 1,2-Naphthalenediol + CO2 + H2O + NAD+  (cytosol)
   Genes: F948_RS01695
2. salicylate,NADH:oxygen oxidoreductase (1-hydroxylating, decarboxylating), EC 1.14.13.1
   H+ + NADH + O2 + Salicylic acid, o-Hydroxybenzoic acid → Catechol + CO2 + H2O + NAD+  (cytosol)
   Genes: F948_RS01695

Fluorobenzoate degradation
1. 3-fluorocatechol:oxygen 1,2-oxidoreductase
   3-Fluorocatechol + O2 ⇌ 2-Fluoro-cis,cis-muconate + 2 H+  (cytosol)
   Genes: F948_RS06965 or WP_004961950.1
2. 4-fluorocatechol:oxygen 1,2-oxidoreductase
   4-Fluorocatechol + O2 ⇌ 3-Fluoro-cis,cis-muconate + 2 H+  (cytosol)
   Genes: WP_004961950.1 or F948_RS06965

Toluene degradation
1. (3S)-3-Hydroxyacyl-CoA:NAD+ oxidoreductase
   (Hydroxymethylphenyl)succinyl-CoA + NAD+ ⇌ Benzoylsuccinyl-CoA + H+ + NADH  (cytosol)
   Genes: F948_RS00645 or F948_RS07975 or F948_RS11425
2. 4-Carboxymethyl-4-methylbut-2-en-1,4-olide methylmutase
   4-Methylmuconolactone ⇌ 3-Methylmuconolactone  (cytosol)
   Genes: purE [WP_004914484.1]

Carbon fixation pathways in prokaryotes
1. 3-Hydroxypropionyl-CoA hydro-lyase
   3-hydroxypropanoyl-CoA(4-) ⇌ H2O + acryloyl-CoA(4-)  (cytosol)
   Genes: F948_RS00645 or F948_RS01605 or F948_RS05130 or F948_RS02850 or F948_RS03390 or F948_RS15470
2. 3-Hydroxypropionyl-CoA Synthatase
   3-hydroxypropanoyl-CoA(4-) + ADP + phosphate ⇌ 3-hydroxypropionate + ATP + CoA  (cytosol)
   Genes: F948_RS15475 or F948_RS07485

Plant polysaccharide degradation
1. UDP-apiose:apigenin 7-O-beta-D-glucoside 2-O-beta-D-apiofuranosyltransferase
   Apigenin 7-O-beta-D-glucoside + UDP-apiose ⇌ Apigenin 7-O-[beta-D-apiosyl-(1->2)-beta-D-glucoside] + H+ + UDP  (cytosol)
   Genes: F948_RS11760
2. sucrose hydrolyzing enzyme, EC 3.2.1.26
   H2O + Sucrose → D-Fructose + D-glucose  (cytosol)
   Genes: F948_RS10150

C5-branched dibasic acid metabolism
1. (3S)-citryl-CoA oxaloacetate-lyase (acetyl-CoA-forming)
   (3S)-Citryl-CoA ⇌ Acetyl-CoA + H+ + Oxaloacetate  (cytosol)
   Genes: WP_004959746.1 or F948_RS02765

Diphthamide synthesis
1. Diphthine:ammonia ligase (ADP-forming)
   ATP + Ammonium + Peptide diphthine ⇌ ADP + H+ + Peptide diphthamide + phosphate  (cytosol)
   Genes: WP_004960091.1

Bile acid metabolism
1. 7alpha,12alpha-dihydroxy-3-oxochol-4-enoate hydro-lyase
   7alpha,12alpha-Dihydroxy-3-oxochol-4-enoate ⇌ H2O + 12alpha-Hydroxy-3-oxochola-4,6-dienoate  (cytosol)
   Genes: WP_004962031.1
2. rxn03289
   3alpha,7alpha,12alpha,24-Tetrahydroxy-5beta-cholestanoyl-CoA + NAD+ ⇌ 3alpha,7alpha,12alpha-trihydroxy-24-oxo-5beta-cholestan-26-oyl-CoA(4-) + H+ + NADH  (cytosol)
   Genes: F948_RS00645 or F948_RS07975 or F948_RS11425

Squalene and cholesterol synthesis
1. Diphosphomevalonate Decarboxylase, Cytosol
   (R)-5-Diphosphomevalonate + ATP → ADP + CO2 + Isopentenyl diphosphate + phosphate  (cytosol)
   Genes: WP_004912363.1
2. (2E,6E)-farnesyl-diphosphate diphosphate-lyase(alpha-farnesene-forming)
   Farnesyl diphosphate ⇌ alpha-Farnesene + Diphosphate  (cytosol)
   Genes: F948_RS06700 or WP_004954434.1

Diterpenoid biosynthesis
1. (Gibberellin-9),2-oxoglutarate:oxygen oxidoreductase (3beta-hydroxylating)
   2-Oxoglutarate + Gibberellin A9 + O2 ⇌ CO2 + Gibberellin A4 + Succinate  (cytosol)
   Genes: WP_004959926.1
2. (Gibberellin-20),2-oxoglutarate:oxygen oxidoreductase (3beta-hydroxylating)
   2-Oxoglutarate + Gibberellin 20 + O2 → CO2 + Gibberellin 1 + Succinate  (cytosol)
   Genes: WP_004959926.1

tRNA Charging
1. glutamyl-tRNA reductase, EC 1.2.1.70
   L-Glutamyl-tRNA(Glu) + H+ + NADPH → L-Glutamate 1-semialdehyde + NADP+ + tRNA (Glu)  (cytosol)
   Genes: F948_RS03685 or WP_004960107.1
2. Glutamyl-tRNA synthetase, EC 6.1.1.17
   ATP + L-glutamate + tRNA (Glu) → AMP + L-Glutamyl-tRNA(Glu) + Diphosphate  (cytosol)
   Genes: F948_RS13070

Geraniol degradation
1. geranial:NAD+ oxidoreductase
   H2O + NAD+ + trans-Citral ⇌ Geranic acid + 2 H+ + NADH  (cytosol)
   Genes: F948_RS01295 or asd [WP_004916583.1]
2. 3-hydroxy-5-methylhex-4-enoyl-CoA:NAD+ oxidoreductase
   3-Hydroxy-5-methylhex-4-enoyl-CoA + NAD+ ⇌ 5-Methyl-3-oxo-4-hexenoyl-CoA + H+ + NADH  (cytosol)
   Genes: F948_RS00645 or F948_RS07975 or F948_RS11425

Arachidonic acid metabolism
1. Glutathione Peroxidase, EC 1.11.1.9
   5(S)-HPETE(1-) + 2 Reduced glutathione → 5(S)-HETE + Oxidized glutathione + H2O  (cytosol)
   Genes: F948_RS15675 or F948_RS13905 or H2677_RS09280 [WP_004954840.1] or WP_004951282.1 or F948_RS08385 or H2677_RS14830 [WP_004956561.1]

Biosynthesis of siderophore group nonribosomal peptides
1. isochorismatase, EC 3.3.2.1
   H2O + Isochorismate → 2,3-Dihydro-2,3-dihydroxybenzoate + Pyruvate  (cytosol)
   Genes: F948_RS13745

Ascorbate and aldarate metabolism
1. L-Gulono-1,4-lactone lactonohydrolase
   L-gulono-1,4-lactone + H2O ⇌ L-gulonate + H+  (cytosol)
   Genes: WP_004913999.1

Histone phosphorylation
1. [Protein]-L-serine epimerase
   Protein serine ⇌ [Protein]-D-serine  (cytosol)
   Genes: F948_RS01025 or WP_004958706.1
2. ATP:protein-L-histidine N(pi)-phosphotransferase
   ATP + Protein histidine → ADP + H+ + Protein N-pros-phosphohistidine  (cytosol)
   Genes: F948_RS12075 or WP_004964219.1

Starch and sucrose metabolism
1. Alpha-Glucosidase, EC 3.2.1.20
   H2O + Maltose → 2 D-glucose  (cytosol)
   Genes: F948_RS10150
2. Sucrose:sucrose 1F-beta-D-fructosyltransferase
   2 Sucrose ⇌ 1F-beta-D-Fructosylsucrose + D-glucose  (cytosol)
   Genes: WP_004951160.1 or F948_RS14180 or WP_004960384.1

Limonene and pinene degradation
1. cis-2-Methyl-5-isopropylhexa-2,5-dienal dehydrogenase
   cis-2-Methyl-5-isopropylhexa-2,5-dienal + H2O + NAD+ ⇌ cis-2-Methyl-5-isopropylhexa-2,5-dienoic acid + 2 H+ + NADH  (cytosol)
   Genes: F948_RS01295 or asd [WP_004916583.1]
2. trans-2-Methyl-5-isopropylhexa-2,5-dienal dehydrogenase
   H2O + NAD+ + trans-2-Methyl-5-isopropylhexa-2,5-dienal ⇌ 2 H+ + NADH + trans-2-Methyl-5-isopropylhexa-2,5-dienoic acid  (cytosol)
   Genes: asd [WP_004916583.1] or F948_RS01295

Alkaloid synthesis
1. N-Methylputrescine:Oxygen Oxidoreductase (Deaminating), EC 1.4.3.6
   N-methylputrescinium(2+) + O2 → 1-methylpyrrolinium + Hydrogen peroxide + Ammonium  (cytosol)
   Genes: WP_026057365.1

Primary amine metabolism
1. Octopamine hydro-lyase (deaminating)
   p-Hydroxyphenylethanolamine ⇌ (4-hydroxyphenyl)acetaldehyde + Ammonium  (cytosol)
   Genes: H2677_RS02315 [WP_004909187.1]

D-Arginine and D-ornithine metabolism
1. Ornithine racemase
   Ornithine ⇌ D-ornithinium(1+)  (cytosol)
   Genes: F948_RS11425 or F948_RS00645

Cyanoamino acid metabolism
1. (Z)-phenylacetaldehyde-oxime hydro-lyase
   (Z)-Phenylacetaldehyde oxime ⇌ Benzyl cyanide + H2O  (cytosol)
   Genes: alr [WP_004966994.1] or F948_RS09015 or F948_RS15430 or WP_004962913.1

CoA catabolism
1. (R)-Pantetheine Amidohydrolase, EC 3.5.1.92
   H2O + pantetheine → cysteaminium + (R)-Pantothenate  (cytosol)
   Genes: WP_004959954.1 or F948_RS03265

Oxidative phosphorylation
1. Inorganic Diphosphatase, EC 3.6.1.1
   H2O + Diphosphate → H+ + 2 phosphate  (cytosol)
   Genes: F948_RS00185

Isoquinoline alkaloid biosynthesis
1. (R)-reticuline:NADP+ oxidoreductase
   1,2-Dehydroreticulinium + NADPH ⇌ NADP+ + (R)-Reticuline  (cytosol)
   Genes: WP_004962413.1

Selenoamino acid metabolism
1. Se-Adenosylselenohomocysteine Hydrolase, EC 3.3.1.1
   H2O + Se-Adenosylselenohomocysteine → Adenosine + Selenohomocysteine  (cytosol)
   Genes: F948_RS13745

Taurine and hypotaurine metabolism
1. Hypotaurine:NAD+ Oxidoreductase
   H2O + Hypotaurine + NAD+ ⇌ H+ + NADH + Taurine  (cytosol)
   Genes: WP_004961714.1
2. L-arginine:taurine amidinotransferase
   L-arginine + Taurine ⇌ Ornithine + Taurocyamine  (cytosol)
   Genes: WP_004962779.1 or F948_RS08730